AGORA2 Brachyspira aalborgi PC5538III lc: Glyoxylate and dicarboxylate metabolism
Organism: Brachyspira aalborgi PC5538III lc
3 reactions and 5 genes.

1. lacaldehyde reductase (S-propane-1,2-diol forming) (LCARS), EC 1.1.1.77
   proton + (S)-lactaldehyde + Nicotinamide adenine dinucleotide - reduced <-> (S)-propane-1,2-diol + Nicotinamide adenine dinucleotide  (cytosol)
   Genes: Brachyspira_aalborgi_PC5538III_lc__.RAST.CDS.353

2. Phosphoglycolate Phosphatase (PGLYCP), EC 3.1.3.18
   2-phosphonatoglycolate(3-) + Water -> glycolate + hydrogenphosphate  (cytosol)
   Genes: Brachyspira_aalborgi_PC5538III_lc__.RAST.CDS.76 or Brachyspira_aalborgi_PC5538III_lc__.RAST.CDS.2307

3. L(+)-tartrate dehydratase (TARTD), EC 4.2.1.32
   L-tartrate -> Water + Oxaloacetate  (cytosol)
   Genes: Brachyspira_aalborgi_PC5538III_lc__.RAST.CDS.268 or Brachyspira_aalborgi_PC5538III_lc__.RAST.CDS.267

Genes: Brachyspira_aalborgi_PC5538III_lc__.RAST.CDS.353, Brachyspira_aalborgi_PC5538III_lc__.RAST.CDS.76, Brachyspira_aalborgi_PC5538III_lc__.RAST.CDS.2307, Brachyspira_aalborgi_PC5538III_lc__.RAST.CDS.268, Brachyspira_aalborgi_PC5538III_lc__.RAST.CDS.267